Organism: Agrococcus pavilionensis RW1. Proteins placed by automatic annotation (unreviewed entries).

Member: phosphatidylglycerol--prolipoprotein diacylglyceryl transferase (EC 2.5.1.145). Genes: lgt (L332_14090, U1LSP4)
  L-cysteinyl-[prolipoprotein] + a 1,2-diacyl-sn-glycero-3-phospho-(1'-sn-glycerol) = an S-1,2-diacyl-sn-glyceryl-L-cysteinyl-[prolipoprotein] + sn-glycerol 1-phosphate + H(+) [RHEA:56712]

Pathway: lipoprotein biosynthesis (diacylglyceryl transfer) (protein modification) in Agrococcus pavilionensis RW1.
